MapMan bin: Phytohormone action > signalling peptides > CRP (cysteine-rich-peptide) category > GASA/GAST-peptide activity > GASA-precursor polypeptide
Species: Setaria viridis
Database: MapMan bin assignment (PLAZA 5.0)
Identifier: 11.10.2.1.1
Parent bin: Phytohormone action > signalling peptides > CRP (cysteine-rich-peptide) category > GASA/GAST-peptide activity

Genes assigned to this bin (14):
LOC117833777 LOC117833976 LOC117835545 LOC117836945 LOC117839403 LOC117845962 LOC117850216 LOC117850867 LOC117851358 LOC117852481 LOC117863071 LOC117866974 Sevir.2G386100 Sevir.7G318000
